Pathway: Atrazine degradation - Klebsiella planticola
KEGG pathway rpln00791
Organism: Klebsiella planticola (Prokaryotes > Bacteria > Enterobacteria > Klebsiella)
Projected from a reference pathway through KEGG orthologs, so not all of it need apply to this organism.
Class: Metabolism > Xenobiotics biodegradation and metabolism

## Reactions
- Urea => CO2. Urea + H2O <=> CO2 + 2 Ammonia (R00131, EC 3.5.1.5). Catalysed by urease subunit alpha: B1209_03250; urease subunit beta: B1209_03255; urease subunit gamma: B1209_03260.
- Urea => HCO3-. Urea + 2 H2O <=> HCO3- + 2 Ammonia (R13420, EC 3.5.1.5). Catalysed by urease subunit alpha: B1209_03250; urease subunit beta: B1209_03255; urease subunit gamma: B1209_03260.
- Carboxyguanidine + H2O <=> Urea-1-carboxylate + Ammonia (R13628, EC 3.5.1.140). Catalysed by carboxyguanidine deiminase: B1209_13590; carboxyguanidine deiminase: B1209_13585.
